Metabolism of xenobiotics by cytochrome P450 - Condylostylus longicornis
KEGG pathway clon00980
Organism: Condylostylus longicornis (Eukaryotes > Animals > Insects > Diptera)
Derived from the reference map by orthology, which does not show that the pathway is active here.
Class: Metabolism > Xenobiotics biodegradation and metabolism

## Reactions
* (1R,2S)-Naphthalene 1,2-oxide => (1R)-Hydroxy-(2R)-glutathionyl-1,2-dihydronaphthalene. (1R,2S)-Naphthalene 1,2-oxide + Glutathione <=> (1R)-Hydroxy-(2R)-glutathionyl-1,2-dihydronaphthalene (R07002, EC 2.5.1.18). Catalysed by glutathione S-transferase: 129605174, 129605175, 129606729, 129607366, 129607470, GstE12 (129607559), GstE13 (129607595), GstT3 (129610652), GstE14 (129611220), GstD11 (129611854), 129612086, 129612089, Mgstl (129613157), 129614604, gfzf (129615445); prostaglandin-H2 D-isomerase / glutathione transferase: GstS1 (129606541).
* 1,2-Dihydronaphthalene-1,2-diol => Naphthalene-1,2-diol. 1,2-Dihydronaphthalene-1,2-diol + NADP+ <=> Naphthalene-1,2-diol + NADPH + H+ (R07015, EC 1.3.1.20). Catalysed by dihydrodiol dehydrogenase / D-xylose 1-dehydrogenase (NADP): 129606129, 129612267, 129612763.
* (1S,2R)-Naphthalene 1,2-oxide => (1R)-Glutathionyl-(2R)-hydroxy-1,2-dihydronaphthalene. (1S,2R)-Naphthalene 1,2-oxide + Glutathione <=> (1R)-Glutathionyl-(2R)-hydroxy-1,2-dihydronaphthalene (R07003, EC 2.5.1.18). Catalysed by glutathione S-transferase: 129605174, 129605175, 129606729, 129607366, 129607470, GstE12, GstE13, GstT3, GstE14, GstD11, 129612086, 129612089, Mgstl, 129614604, gfzf; prostaglandin-H2 D-isomerase / glutathione transferase: GstS1.
* (1S,2R)-Naphthalene 1,2-oxide => (1S)-Hydroxy-(2S)-glutathionyl-1,2-dihydronaphthalene. (1S,2R)-Naphthalene 1,2-oxide + Glutathione <=> (1S)-Hydroxy-(2S)-glutathionyl-1,2-dihydronaphthalene (R07004, EC 2.5.1.18). Catalysed by glutathione S-transferase: 129605174, 129605175, 129606729, 129607366, 129607470, GstE12, GstE13, GstT3, GstE14, GstD11, 129612086, 129612089, Mgstl, 129614604, gfzf; prostaglandin-H2 D-isomerase / glutathione transferase: GstS1.
* 1-Nitronaphthalene-7,8-oxide => 1-Nitro-7-hydroxy-8-glutathionyl-7,8-dihydronaphthalene. 1-Nitronaphthalene-7,8-oxide + Glutathione <=> 1-Nitro-7-hydroxy-8-glutathionyl-7,8-dihydronaphthalene (R07023, EC 2.5.1.18). Catalysed by glutathione S-transferase: 129605174, 129605175, 129606729, 129607366, 129607470, GstE12, GstE13, GstT3, GstE14, GstD11, 129612086, 129612089, Mgstl, 129614604, gfzf; prostaglandin-H2 D-isomerase / glutathione transferase: GstS1.
* 1-Nitronaphthalene-7,8-oxide => 1-Nitro-7-glutathionyl-8-hydroxy-7,8-dihydronaphthalene. 1-Nitronaphthalene-7,8-oxide + Glutathione <=> 1-Nitro-7-glutathionyl-8-hydroxy-7,8-dihydronaphthalene (R07024, EC 2.5.1.18). Catalysed by glutathione S-transferase: 129605174, 129605175, 129606729, 129607366, 129607470, GstE12, GstE13, GstT3, GstE14, GstD11, 129612086, 129612089, Mgstl, 129614604, gfzf; prostaglandin-H2 D-isomerase / glutathione transferase: GstS1.
* 1-Nitronaphthalene-5,6-oxide => 1-Nitro-5-hydroxy-6-glutathionyl-5,6-dihydronaphthalene. 1-Nitronaphthalene-5,6-oxide + Glutathione <=> 1-Nitro-5-hydroxy-6-glutathionyl-5,6-dihydronaphthalene (R07025, EC 2.5.1.18). Catalysed by glutathione S-transferase: 129605174, 129605175, 129606729, 129607366, 129607470, GstE12, GstE13, GstT3, GstE14, GstD11, 129612086, 129612089, Mgstl, 129614604, gfzf; prostaglandin-H2 D-isomerase / glutathione transferase: GstS1.
* 1-Nitronaphthalene-5,6-oxide => 1-Nitro-5-glutathionyl-6-hydroxy-5,6-dihydronaphthalene. 1-Nitronaphthalene-5,6-oxide + Glutathione <=> 1-Nitro-5-glutathionyl-6-hydroxy-5,6-dihydronaphthalene (R07026, EC 2.5.1.18). Catalysed by glutathione S-transferase: 129605174, 129605175, 129606729, 129607366, 129607470, GstE12, GstE13, GstT3, GstE14, GstD11, 129612086, 129612089, Mgstl, 129614604, gfzf; prostaglandin-H2 D-isomerase / glutathione transferase: GstS1.
* Bromobenzene-3,4-oxide => 3,4-Dihydro-3-hydroxy-4-S-glutathionyl bromobenzene. Bromobenzene-3,4-oxide + Glutathione <=> 3,4-Dihydro-3-hydroxy-4-S-glutathionyl bromobenzene (R07069, EC 2.5.1.18). Catalysed by glutathione S-transferase: 129605174, 129605175, 129606729, 129607366, 129607470, GstE12, GstE13, GstT3, GstE14, GstD11, 129612086, 129612089, Mgstl, 129614604, gfzf; prostaglandin-H2 D-isomerase / glutathione transferase: GstS1.
* Bromobenzene-2,3-oxide => 2,3-Dihydro-2-S-glutathionyl-3-hydroxy bromobenzene. Bromobenzene-2,3-oxide + Glutathione <=> 2,3-Dihydro-2-S-glutathionyl-3-hydroxy bromobenzene (R07070, EC 2.5.1.18). Catalysed by glutathione S-transferase: 129605174, 129605175, 129606729, 129607366, 129607470, GstE12, GstE13, GstT3, GstE14, GstD11, 129612086, 129612089, Mgstl, 129614604, gfzf; prostaglandin-H2 D-isomerase / glutathione transferase: GstS1.
* Benzo[a]pyrene-7,8-dihydrodiol => 7,8-Dihydro-7-hydroxy-8-S-glutathionyl-benzo[a]pyrene. Benzo[a]pyrene-7,8-dihydrodiol + Glutathione <=> 7,8-Dihydro-7-hydroxy-8-S-glutathionyl-benzo[a]pyrene + H2O (R07084, EC 2.5.1.18). Catalysed by glutathione S-transferase: 129605174, 129605175, 129606729, 129607366, 129607470, GstE12, GstE13, GstT3, GstE14, GstD11, 129612086, 129612089, Mgstl, 129614604, gfzf; prostaglandin-H2 D-isomerase / glutathione transferase: GstS1.
* Benzo[a]pyrene-4,5-oxide => 4,5-Dihydro-4-hydroxy-5-S-glutathionyl-benzo[a]pyrene. Benzo[a]pyrene-4,5-oxide + Glutathione <=> 4,5-Dihydro-4-hydroxy-5-S-glutathionyl-benzo[a]pyrene (R07083, EC 2.5.1.18). Catalysed by glutathione S-transferase: 129605174, 129605175, 129606729, 129607366, 129607470, GstE12, GstE13, GstT3, GstE14, GstD11, 129612086, 129612089, Mgstl, 129614604, gfzf; prostaglandin-H2 D-isomerase / glutathione transferase: GstS1.
* 2,2-Dichloroacetaldehyde => S-(2,2-Dichloro-1-hydroxy)ethyl glutathione. 2,2-Dichloroacetaldehyde + Glutathione <=> S-(2,2-Dichloro-1-hydroxy)ethyl glutathione (R07091, EC 2.5.1.18). Catalysed by glutathione S-transferase: 129605174, 129605175, 129606729, 129607366, 129607470, GstE12, GstE13, GstT3, GstE14, GstD11, 129612086, 129612089, Mgstl, 129614604, gfzf; prostaglandin-H2 D-isomerase / glutathione transferase: GstS1.
* 1,1-Dichloroethylene epoxide => 2-(S-Glutathionyl)acetyl chloride. 1,1-Dichloroethylene epoxide + Glutathione <=> 2-(S-Glutathionyl)acetyl chloride + Hydrochloric acid (R07092, EC 2.5.1.18). Catalysed by glutathione S-transferase: 129605174, 129605175, 129606729, 129607366, 129607470, GstE12, GstE13, GstT3, GstE14, GstD11, 129612086, 129612089, Mgstl, 129614604, gfzf; prostaglandin-H2 D-isomerase / glutathione transferase: GstS1.
* 2-(S-Glutathionyl)acetyl chloride => 2-(S-Glutathionyl)acetyl glutathione. 2-(S-Glutathionyl)acetyl chloride + Glutathione <=> 2-(S-Glutathionyl)acetyl glutathione + Hydrochloric acid (R07094, EC 2.5.1.18). Catalysed by glutathione S-transferase: 129605174, 129605175, 129606729, 129607366, 129607470, GstE12, GstE13, GstT3, GstE14, GstD11, 129612086, 129612089, Mgstl, 129614604, gfzf; prostaglandin-H2 D-isomerase / glutathione transferase: GstS1.
* Chloroacetyl chloride => S-(2-Chloroacetyl)glutathione. Chloroacetyl chloride + Glutathione <=> S-(2-Chloroacetyl)glutathione + Hydrochloric acid (R07093, EC 2.5.1.18). Catalysed by glutathione S-transferase: 129605174, 129605175, 129606729, 129607366, 129607470, GstE12, GstE13, GstT3, GstE14, GstD11, 129612086, 129612089, Mgstl, 129614604, gfzf; prostaglandin-H2 D-isomerase / glutathione transferase: GstS1.
* Chloral hydrate => Trichloroacetate. Chloral hydrate + NAD+ <=> Trichloroacetate + NADH + H+ (R07104, EC 1.2.1.5). Catalysed by aldehyde dehydrogenase (NAD(P)+): Aldh-III (129607538).
* Chloral hydrate => Trichloroethanol. Chloral hydrate + NADH + H+ <=> Trichloroethanol + NAD+ + H2O (R07105, EC 1.1.1.1). Catalysed by S-(hydroxymethyl)glutathione dehydrogenase / alcohol dehydrogenase: Fdh (129613925); alcohol dehydrogenase, propanol-preferring: 129617273, 129617446, 129617447, 129617449, 129617450.
* Trichloroethanol <=> Trichloroethanol glucuronide. Trichloroethanol + UDP-glucuronate <=> Trichloroethanol glucuronide + UDP (R07106, EC 2.4.1.17). Catalysed by glucuronosyltransferase: 129607030, 129607172, 129607298, 129608234, 129608294, 129608559, 129610707, 129610931, 129610998, 129612452, 129612980, Ugt316A1 (129613931), 129614995, Ugt36A1 (129615150), 129618899.
* Trichloroethene => S-(1,2-Dichlorovinyl)glutathione. Trichloroethene + Glutathione <=> S-(1,2-Dichlorovinyl)glutathione + Hydrochloric acid (R07100, EC 2.5.1.18). Catalysed by glutathione S-transferase: 129605174, 129605175, 129606729, 129607366, 129607470, GstE12, GstE13, GstT3, GstE14, GstD11, 129612086, 129612089, Mgstl, 129614604, gfzf; prostaglandin-H2 D-isomerase / glutathione transferase: GstS1.
* 2-Bromoacetaldehyde => S-(Formylmethyl)glutathione. 2-Bromoacetaldehyde + Glutathione <=> S-(Formylmethyl)glutathione + Hydrobromic acid (R07116, EC 2.5.1.18). Catalysed by glutathione S-transferase: 129605174, 129605175, 129606729, 129607366, 129607470, GstE12, GstE13, GstT3, GstE14, GstD11, 129612086, 129612089, Mgstl, 129614604, gfzf; prostaglandin-H2 D-isomerase / glutathione transferase: GstS1.
* 1,2-Dibromoethane => Glutathione episulfonium ion. 1,2-Dibromoethane + Glutathione + H+ <=> Glutathione episulfonium ion + 2 Hydrobromic acid (R07113, EC 2.5.1.18). Catalysed by glutathione S-transferase: 129605174, 129605175, 129606729, 129607366, 129607470, GstE12, GstE13, GstT3, GstE14, GstD11, 129612086, 129612089, Mgstl, 129614604, gfzf; prostaglandin-H2 D-isomerase / glutathione transferase: GstS1.
* Aflatoxin B1-exo-8,9-epoxide => Aflatoxin B1exo-8,9-epoxide-GSH. Aflatoxin B1-exo-8,9-epoxide + Glutathione <=> Aflatoxin B1exo-8,9-epoxide-GSH (R09409, EC 2.5.1.18). Catalysed by glutathione S-transferase: 129605174, 129605175, 129606729, 129607366, 129607470, GstE12, GstE13, GstT3, GstE14, GstD11, 129612086, 129612089, Mgstl, 129614604, gfzf; prostaglandin-H2 D-isomerase / glutathione transferase: GstS1.
* Links 4-(Methylnitrosamino)-1-(3-pyridyl)-1-butanol and 4-(Methylnitrosamino)-1-(3-pyridyl)-1-butanol glucuronide. 4-(Methylnitrosamino)-1-(3-pyridyl)-1-butanol + UDP-glucuronate <=> 4-(Methylnitrosamino)-1-(3-pyridyl)-1-butanol glucuronide + UDP (R09426, EC 2.4.1.17). Catalysed by glucuronosyltransferase: 129607030, 129607172, 129607298, 129608234, 129608294, 129608559, 129610707, 129610931, 129610998, 129612452, 129612980, Ugt316A1, 129614995, Ugt36A1, 129618899.
* Links 4-(Methylnitrosamino)-1-(3-pyridyl)-1-butanol and NNAL-N-glucuronide. 4-(Methylnitrosamino)-1-(3-pyridyl)-1-butanol + UDP-glucuronate <=> NNAL-N-glucuronide + UDP (R09427, EC 2.4.1.17). Catalysed by glucuronosyltransferase: 129607030, 129607172, 129607298, 129608234, 129608294, 129608559, 129610707, 129610931, 129610998, 129612452, 129612980, Ugt316A1, 129614995, Ugt36A1, 129618899.

## Compounds on the reference map, across all species
Nicotine; Naphthalene; 1,4-Naphthoquinone; Naphthalene-1,2-diol; 1,2-Dihydronaphthalene-1,2-diol; Chloroacetic acid; Trichloroethene; Aflatoxin B1; Chloral hydrate; Trichloroethanol; Benzo[a]pyrene; Bromobenzene; 1,2-Dibromoethane; TCE epoxide; Dichloroacetate; Trichloroacetate; Aflatoxin B1exo-8,9-epoxide-GSH; 2-Naphthol; 1-Naphthol; 1,1-Dichloroethylene; 1-Nitronaphthalene; 4-Bromophenol; 9-Hydroxybenzo[a]pyrene; 1,2-Naphthoquinone; 1,2-Dihydroxy-3,4-epoxy-1,2,3,4-tetrahydronaphthalene; 1,4-Dihydroxynaphthalene; (1R,2S)-Naphthalene 1,2-oxide; (1S,2R)-Naphthalene 1,2-oxide; 1-Nitrosonaphthalene; N-Hydroxy-1-aminonaphthalene; 1-Naphthylamine; (1R)-Hydroxy-(2R)-glutathionyl-1,2-dihydronaphthalene; (1S)-Hydroxy-(2S)-glutathionyl-1,2-dihydronaphthalene; (1R)-Glutathionyl-(2R)-hydroxy-1,2-dihydronaphthalene; (1R)-Hydroxy-(2R)-N-acetyl-L-cysteinyl-1,2-dihydronaphthalene; (1R)-N-Acetyl-L-cysteinyl-(2R)-hydroxy-1,2-dihydronaphthalene; (1S)-Hydroxy-(2S)-N-acetyl-L-cysteinyl-1,2-dihydronaphthalene; (1R,2R)-3-[(1,2-Dihydro-2-hydroxy-1-naphthalenyl)thio]-2-oxopropanoic acid; 1-Nitronaphthalene-5,6-oxide; 1-Nitro-5,6-dihydroxy-dihydronaphthalene; 1-Nitronaphthalene-7,8-oxide; 1-Nitro-7-hydroxy-8-glutathionyl-7,8-dihydronaphthalene; 1-Nitro-7-glutathionyl-8-hydroxy-7,8-dihydronaphthalene; 1-Nitro-5-hydroxy-6-glutathionyl-5,6-dihydronaphthalene; 1-Nitro-5-glutathionyl-6-hydroxy-5,6-dihydronaphthalene; Bromobenzene-3,4-oxide; Bromobenzene-2,3-oxide; 2-Bromophenol; Bromobenzene-2,3-dihydrodiol; 4-Bromocatechol; Bromobenzene-3,4-dihydrodiol; 4-Bromophenol-2,3-epoxide; 4-Bromo-3,5-cyclohexadiene-1,2-dione; 3,4-Dihydro-3-hydroxy-4-S-glutathionyl bromobenzene; 2,3-Dihydro-2-S-glutathionyl-3-hydroxy bromobenzene; Benzo[a]pyrene-9,10-oxide; Benzo[a]pyrene-7,8-oxide; Benzo[a]pyrene-4,5-oxide; Benzo[a]pyrene-7,8-dihydrodiol; Benzo[a]pyrene-7,8-dihydrodiol-9,10-oxide; 9-Hydroxybenzo[a]pyrene-4,5-oxide; 4,5-Dihydro-4-hydroxy-5-S-glutathionyl-benzo[a]pyrene; 7,8-Dihydro-7-hydroxy-8-S-glutathionyl-benzo[a]pyrene; 1,1-Dichloroethylene epoxide; 2,2-Dichloroacetaldehyde; Chloroacetyl chloride; 2,2-Dichloro-1,1-ethanediol; S-(2,2-Dichloro-1-hydroxy)ethyl glutathione; 2-S-Glutathionyl acetate; 2-(S-Glutathionyl)acetyl glutathione; S-(2-Chloroacetyl)glutathione; 2-(S-Glutathionyl)acetyl chloride; Chloral; Dichloroacetyl chloride; S-(1,2-Dichlorovinyl)glutathione; Trichloroethanol glucuronide; 2-Bromoacetaldehyde; S-(Formylmethyl)glutathione; Thiodiacetic acid; Thiodiacetic acid sulfoxide; Glutathione episulfonium ion; S-(2-Hydroxyethyl)glutathione; S-(2-Hydroxyethyl)-N-acetyl-L-cysteine; S-[2-(N7-Guanyl)ethyl]-N-acetyl-L-cysteine; 4-(N-Nitrosomethylamino)-1-(3-pyridyl)-1-butanone; Aflatoxin M1; 7,12-Dimethylbenz[a]anthracene; 1a,11b-Dihydro-4,9-dimethylbenz[a]anthra[3,4-b]oxirene; trans-3,4-Dihydro-3,4-dihydroxy-7,12-dimethylbenz[a]anthracene; (1aalpha,2beta,3alpha,11calpha)-1a,2,3,11c-Tetrahydro-6,11-dimethylbenzo[6,7]phenanthro[3,4-b]oxirene-2,3-diol; 7-Hydroxymethyl-12-methylbenz[a]anthracene; 7-Hydroxymethyl-12-methylbenz[a]anthracene sulfate; 4-[(Hydroxymethyl)nitrosoamino]-1-(3-pyridinyl)-1-butanone; 4-(Nitrosoamino)-1-(3-pyridinyl)-1-butanone; 4-Hydroxy-1-(3-pyridinyl)-1-butanone; 4-Hydroxy-4-(methylnitrosoamino)-1-(3-pyridinyl)-1-butanone; 4-Oxo-1-(3-pyridyl)-1-butanone; N-Nitrosomethanamine; 3-Succinoylpyridine; 4-(Methylnitrosamino)-1-(3-pyridyl)-1-butanol; 1-(Methylnitrosoamino)-4-(3-pyridinyl)-1,4-butanediol; 5-(3-Pyridyl)-2-hydroxytetrahydrofuran; gamma-Hydroxy-3-pyridinebutanoate; alpha-[3-[(Hydroxymethyl)nitrosoamino]propyl]-3-pyridinemethanol; alpha-[3-(Nitrosoamino)propyl]-3-pyridinemethanol; 1-(3-Pyridinyl)-1,4-butanediol; Aflatoxin Q1; Aflatoxin B1-exo-8,9-epoxide; Aflatoxin B1 diol; Aflatoxin B1 dialdehyde; 6-[2,3-Dihydroxy-1-(hydroxymethyl)propyl]-1,2-dihydro-7-hydroxy-9-methoxy-cyclopenta[c][1]benzopyran-3,4-dione; 1,2,3,4-Tetrahydro-alpha,7-dihydroxy-beta-(hydroxymethyl)-9-methoxy-3,4-dioxocyclopenta[c][1]benzopyran-6-propanal; alpha-(1,2-Dihydroxyethyl)-1,2,3,4-tetrahydro-7-hydroxy-9-methoxy-3,4-dioxocyclopenta[c][1]benzopyran-6-acetaldehyde; Aflatoxin-M1-8,9-epoxide; Aflatoxin B1-endo-8,9-epoxide; 4-(Methylnitrosamino)-1-(1-oxido-3-pyridinyl)-1-butanone; 4-(Methylnitrosamino)-1-(3-pyridyl-N-oxide)-1-butanol; 7,12-Dimethylbenz[a]anthracene 5,6-oxide; 4-(Methylnitrosamino)-1-(3-pyridyl)-1-butanol glucuronide; NNAL-N-glucuronide; trans-5,6-Dihydro-5,6-dihydroxy-7,12-dimethylbenz[a]anthracene
